Organism: Physcomitrium patens
Source: MapMan bin assignment (PLAZA 5.0)

Component VPS22 (1):
LOC112288022

Component VPS25 (1):
- LOC112292225 (vacuolar protein sorting-associated protein 25)

Component VPS36 (1):
LOC112275677

MapMan bin: Vesicle trafficking > endocytic trafficking > ESCRT-mediated sorting > ESCRT-II complex
Identifier: 22.4.1.2
Parent bin: Vesicle trafficking > endocytic trafficking > ESCRT-mediated sorting
Child terms with annotated genes: Vesicle trafficking > endocytic trafficking > ESCRT-mediated sorting > ESCRT-II complex > component VPS22 (1); Vesicle trafficking > endocytic trafficking > ESCRT-mediated sorting > ESCRT-II complex > component VPS25 (1); Vesicle trafficking > endocytic trafficking > ESCRT-mediated sorting > ESCRT-II complex > component VPS36 (1)
